EIF5A hypusination in Phialocephala subalpina

Class: Protein modification. Proteins placed by automatic annotation (unreviewed entries).

Member: deoxyhypusine monooxygenase (EC 1.14.99.29). Genes: LIA1 (PAC_13152, A0A1L7XE03)
  [eIF5A protein]-deoxyhypusine + AH2 + O2 = [eIF5A protein]-hypusine + A + H2O [RHEA:14101]
